MapMan bin: Amino acid metabolism > biosynthesis > pyruvate family > pyruvate-derived amino acids > leucine > 3-isopropylmalate dehydrogenase
Species: Solanum tuberosum
Database: MapMan bin assignment (PLAZA 5.0)
Identifier: 4.1.3.2.5.3
Parent bin: Amino acid metabolism > biosynthesis > pyruvate family > pyruvate-derived amino acids > leucine

Genes assigned to this bin (1):
- LOC102586564 (3-isopropylmalate dehydrogenase, chloroplastic-like)
